Organism: Homo sapiens
Category: Metabolite Pathway / Metabolic

Description:
(2E)-hept-2-enedioylcarnitine is an acylcarnitine. The general role of acylcarnitines is to transport acyl-groups, organic acids and fatty acids, from the cytoplasm into the mitochondria so that they can be broken down to produce energy. As part of this process, (2E)-hept-2-enedioic acid is first transported into the cell via the long-chain fatty acid transport protein 1 (FATP1). Once inside the cell it undergoes a reaction to form an acyl-CoA derivative called (2E)-hept-2-enedioyl-CoA. This reaction is facilitated by the long-chain fatty-acid CoA ligase 1 protein, which adds a CoA moiety to appropriate acyl groups. Many acyl-CoA groups will then further react with other zwitterionic compounds such as carnitine (to form acylcarnitines) and amino acids (to form acyl amides). The carnitine needed to form acylcarnitines inside the cell is transported into the cell by the organic cation/carnitine transporter 2. In forming an acylcarnitine derivative, (2E)-hept-2-enedioyl-CoA reacts with L-carnitine to form (2E)-hept-2-enedioylcarnitine. This reaction is catalyzed by carnitine O-palmitoyltransferase. This enzyme resides in the mitochondrial outer membrane. While this reaction takes place, the (2E)-hept-2-enedioylcarnitine is moved into the mitochondrial intermembrane space. Following the reaction, the newly synthesized acylcarnitine is transported into the mitochondrial matrix by a mitochondrial carnitine/acylcarnitine carrier protein found in the mitochondrial inner membrane. Once in the matrix, (2E)-hept-2-enedioylcarnitine can react with the carnitine O-palmitoyltransferase 2 enzyme found in the mitochondrial inner membrane to once again form (2E)-hept-2-enedioyl-CoA and L-carnitine. (2E)-hept-2-enedioyl-CoA then enters into the mitochondrial beta-oxidation pathway to form aceytl-CoA. Acetyl-CoA can go on to enter the TCA cycle, or it can react with L-carnitine to form L-acetylcarnitine in a reaction catalyzed by Carnitine O-acetyltransferase. This reaction can occur in both directions, and L-acetylcarnitine and CoA can react to form acetyl-CoA and L-carnitine in certain circumstances. Finally, acetyl-CoA in the cytosol can be catalyzed by acetyl-CoA carboxylase 1 to form malonyl-CoA, which inhibits the action of carnitine O-palmitoyltransferase 1, thereby preventing (2E)-hept-2-enedioylcarnitine from forming and thereby preventing it from being transported into the mitochondria.

Proteins:
Carnitine O-palmitoyltransferase 1, liver isoform (CPT1A, P50416); Long-chain fatty acid transport protein 1 (SLC27A1, Q6PCB7); Mitochondrial carnitine/acylcarnitine carrier protein (SLC25A20, O43772); Long-chain-fatty-acid--CoA ligase 1 (ACSL1, P33121); Acetyl-CoA carboxylase 1 (ACACA, Q13085); Malonyl-CoA decarboxylase, mitochondrial (MLYCD, O95822); Carnitine O-palmitoyltransferase 2, mitochondrial (CPT2, P23786); Carnitine O-acetyltransferase (CRAT, P43155); Transporter

Genes in the diagram:
SLC22A5

Compounds and other labels in the diagram:
Acetyl-CoA; Adenosine monophosphate; Adenosine triphosphate; Biotin; Carbon dioxide; Coenzyme A; Fatty Acids; L-Acetylcarnitine; L-Carnitine; Magnesium; Malonyl-CoA; Manganese; Pyrophosphate

Reactions among these elements:
1. Malonyl-CoA => Acetyl-CoA + Carbon dioxide; catalyst: Malonyl-CoA decarboxylase, mitochondrial (MLYCD)
2. Acetyl-CoA + L-Carnitine <=> L-Acetylcarnitine + Coenzyme A; catalyst: Carnitine O-acetyltransferase (CRAT)
3. L-Acetylcarnitine + L-Carnitine => Acetyl-CoA + Coenzyme A; catalyst: Carnitine O-acetyltransferase (CRAT)
4. Acetyl-CoA => Malonyl-CoA; catalyst: Acetyl-CoA carboxylase 1 (ACACA)

References:
PMID 1607358, PMID 8584017, PMID 14702039, PMID 12189492, PMID 7892212

Pathway: Acylcarnitine (2E)-hept-2-enedioylcarnitine (SMP0123359, PW124815)